Organism: Gottschalkia acidurici 9a. Proteins placed by automatic annotation (unreviewed entries).

Sub-pathway: chorismate from D-erythrose 4-phosphate and phosphoenolpyruvate
Step 1 of 7: 3-deoxy-7-phosphoheptulonate synthase (EC 2.5.1.54). Genes: aroG (Curi_c15260, K0B0U0)
  D-erythrose 4-phosphate + phosphoenolpyruvate + H2O = 7-phospho-2-dehydro-3-deoxy-D-arabino-heptonate + phosphate [RHEA:14717]
Step 2 of 7: 3-dehydroquinate synthase (EC 4.2.3.4). Genes: aroB (Curi_c12200, K0B0Q6)
  7-phospho-2-dehydro-3-deoxy-D-arabino-heptonate = 3-dehydroquinate + phosphate [RHEA:21968]
Step 3 of 7: 3-dehydroquinate dehydratase (EC 4.2.1.10). Genes: aroQ (Curi_c12250, K0B0R0)
  3-dehydroquinate = 3-dehydroshikimate + H2O [RHEA:21096]
Step 4 of 7: shikimate dehydrogenase (NADP(+)) (EC 1.1.1.25); quinate/shikimate dehydrogenase [NAD(P)(+)] (EC 1.1.1.282); quinate/shikimate dehydrogenase (NAD(+)) (EC 1.1.1.24). Genes: aroE (Curi_c13650, K0B0D3)
  shikimate + NADP(+) = 3-dehydroshikimate + NADPH + H(+) [RHEA:17737]
  shikimate + NAD(+) = 3-dehydroshikimate + NADH + H(+) [RHEA:17741]
  L-quinate + NAD(+) = 3-dehydroquinate + NADH + H(+) [RHEA:22364]
Step 5 of 7: shikimate kinase (EC 2.7.1.71). Genes: aroK (Curi_c12240, K0AZT7)
  shikimate + ATP = 3-phosphoshikimate + ADP + H(+) [RHEA:13121]
Step 6 of 7: 3-phosphoshikimate 1-carboxyvinyltransferase (EC 2.5.1.19). Genes: aroA (Curi_c12210, K0AZM3)
  3-phosphoshikimate + phosphoenolpyruvate = 5-O-(1-carboxyvinyl)-3-phosphoshikimate + phosphate [RHEA:21256]
Step 7 of 7: chorismate synthase (EC 4.2.3.5). Genes: aroC (Curi_c12220, K0AWM7)
  5-O-(1-carboxyvinyl)-3-phosphoshikimate = chorismate + phosphate [RHEA:21020]

Pathway: chorismate biosynthesis (metabolic intermediate biosynthesis) in Gottschalkia acidurici 9a.
